Pathway: Pantothenate and CoA biosynthesis - Methanosphaera sp. ISO3-F5
KEGG pathway meis00770
Organism: Methanosphaera sp. ISO3-F5 (Prokaryotes > Archaea > Methanobacteriota > Methanosphaera)
Genes are placed on KEGG's reference pathway by orthology. The organism may not use every step.
Class: Metabolism > Metabolism of cofactors and vitamins

Coenzyme A biosynthesis, archaea, 2-oxoisovalerate => 4-phosphopantoate => CoA (module M00914, partly present)
Step 1: 3-Methyl-2-oxobutanoic acid => 2-Dehydropantoate. Reaction R01226. No gene is listed for this step.
Step 2: 2-Dehydropantoate <=> (R)-Pantoate. Reaction R02472. No gene is listed for this step.
Step 3: (R)-Pantoate => (R)-4-Phosphopantoate. ATP + (R)-Pantoate <=> ADP + (R)-4-Phosphopantoate (R09378, EC 2.7.1.169). Catalysed by pantoate kinase: PXD04_01685.
Step 4: (R)-4-Phosphopantoate => D-4'-Phosphopantothenate. ATP + (R)-4-Phosphopantoate + beta-Alanine <=> AMP + Diphosphate + D-4'-Phosphopantothenate (R09379, EC 6.3.2.36). Catalysed by 4-phosphopantoate---beta-alanine ligase: PXD04_06630.
Step 5: D-4'-Phosphopantothenate => (R)-4'-Phosphopantothenoyl-L-cysteine. CTP + D-4'-Phosphopantothenate + L-Cysteine <=> CMP + Diphosphate + (R)-4'-Phosphopantothenoyl-L-cysteine (R04231, EC 6.3.2.5). Catalysed by phosphopantothenoylcysteine decarboxylase / phosphopantothenate---cysteine ligase: coaBC (PXD04_02825).
Step 6: (R)-4'-Phosphopantothenoyl-L-cysteine => Pantetheine 4'-phosphate. (R)-4'-Phosphopantothenoyl-L-cysteine <=> Pantetheine 4'-phosphate + CO2 (R03269, EC 4.1.1.36). Catalysed by phosphopantothenoylcysteine decarboxylase / phosphopantothenate---cysteine ligase: coaBC.
Step 7: Pantetheine 4'-phosphate <=> Dephospho-CoA. ATP + Pantetheine 4'-phosphate <=> Diphosphate + Dephospho-CoA (R03035, EC 2.7.7.3). Catalysed by pantetheine-phosphate adenylyltransferase: PXD04_07215.
Step 8: Dephospho-CoA => CoA. GTP + Dephospho-CoA <=> GDP + CoA (R12608, EC 2.7.1.237). Catalysed by GTP-dependent dephospho-CoA kinase: PXD04_06310.

Further reactions
- L-Valine <=> 3-Methyl-2-oxobutanoic acid. L-Valine + 2-Oxoglutarate <=> 3-Methyl-2-oxobutanoic acid + L-Glutamate (R01214, EC 2.6.1.42). Catalysed by branched-chain amino acid aminotransferase: PXD04_03750.
- L-Aspartate => beta-Alanine. L-Aspartate <=> beta-Alanine + CO2 (R00489, EC 4.1.1.11). Catalysed by tyrosine decarboxylase / aspartate 1-decarboxylase: mfnA (PXD04_05440).
- Pyruvate => (S)-2-Acetolactate. (S)-2-Acetolactate + CO2 <=> 2 Pyruvate (R00226, EC 2.2.1.6). Catalysed by acetolactate synthase I/II/III large subunit: PXD04_03840, ilvB (PXD04_03860), PXD04_06380, PXD04_06750; acetolactate synthase I/III small subunit: ilvN (PXD04_03835), ilvN (PXD04_03855).
- (S)-2-Acetolactate => (R)-2,3-Dihydroxy-3-methylbutanoate. (R)-2,3-Dihydroxy-3-methylbutanoate + NADP+ <=> (S)-2-Acetolactate + NADPH + H+ (R04439, EC 1.1.1.86). Catalysed by ketol-acid reductoisomerase: ilvC (PXD04_03775).
- (R)-2,3-Dihydroxy-3-methylbutanoate => 3-Methyl-2-oxobutanoic acid. (R)-2,3-Dihydroxy-3-methylbutanoate <=> 3-Methyl-2-oxobutanoic acid + H2O (R04441, EC 4.2.1.9). Catalysed by dihydroxy-acid dehydratase: ilvD (PXD04_03615).

Modules complete in this genome
- Valine/isoleucine biosynthesis, pyruvate => valine / 2-oxobutanoate => isoleucine (M00019)
